Organism: Homo sapiens
Category: Metabolite Pathway / Metabolic

Summary
15-Methyldocosanoylcarnitine is an acylcarnitine. The general role of acylcarnitines is to transport acyl-groups, organic acids and fatty acids, from the cytoplasm into the mitochondria so that they can be broken down to produce energy. As part of this process, 15-methyldocosanoic acid is first transported into the cell via the long-chain fatty acid transport protein 1 (FATP1). Once inside the cell it undergoes a reaction to form an acyl-CoA derivative called 15-methyldocosanoyl-CoA. This reaction is facilitated by the long-chain fatty-acid CoA ligase 1 protein, which adds a CoA moiety to appropriate acyl groups. Many acyl-CoA groups will then further react with other zwitterionic compounds such as carnitine (to form acylcarnitines) and amino acids (to form acyl amides). The carnitine needed to form acylcarnitines inside the cell is transported into the cell by the organic cation/carnitine transporter 2. In forming an acylcarnitine derivative, 15-methyldocosanoyl-CoA reacts with L-carnitine to form 15-methyldocosanoylcarnitine. This reaction is catalyzed by carnitine O-palmitoyltransferase. This enzyme resides in the mitochondrial outer membrane. While this reaction takes place, the 15-methyldocosanoylcarnitine is moved into the mitochondrial intermembrane space. Following the reaction, the newly synthesized acylcarnitine is transported into the mitochondrial matrix by a mitochondrial carnitine/acylcarnitine carrier protein found in the mitochondrial inner membrane. Once in the matrix, 15-methyldocosanoylcarnitine can react with the carnitine O-palmitoyltransferase 2 enzyme found in the mitochondrial inner membrane to once again form 15-methyldocosanoyl-CoA and L-carnitine. 15-Methyldocosanoyl-CoA then enters into the mitochondrial beta-oxidation pathway to form aceytl-CoA. Acetyl-CoA can go on to enter the TCA cycle, or it can react with L-carnitine to form L-acetylcarnitine in a reaction catalyzed by Carnitine O-acetyltransferase. This reaction can occur in both directions, and L-acetylcarnitine and CoA can react to form acetyl-CoA and L-carnitine in certain circumstances. Finally, acetyl-CoA in the cytosol can be catalyzed by acetyl-CoA carboxylase 1 to form malonyl-CoA, which inhibits the action of carnitine O-palmitoyltransferase 1, thereby preventing 15-methyldocosanoylcarnitine from forming and thereby preventing it from being transported into the mitochondria.

Proteins
Carnitine O-palmitoyltransferase 1, liver isoform (CPT1A, P50416); Long-chain fatty acid transport protein 1 (SLC27A1, Q6PCB7); Mitochondrial carnitine/acylcarnitine carrier protein (SLC25A20, O43772); Long-chain-fatty-acid--CoA ligase 1 (ACSL1, P33121); Acetyl-CoA carboxylase 1 (ACACA, Q13085); Malonyl-CoA decarboxylase, mitochondrial (MLYCD, O95822); Carnitine O-palmitoyltransferase 2, mitochondrial (CPT2, P23786); Carnitine O-acetyltransferase (CRAT, P43155); Transporter

Genes in the diagram
SLC22A5

Compounds and other labels in the diagram
Acetyl-CoA; Adenosine monophosphate; Adenosine triphosphate; Biotin; Carbon dioxide; Coenzyme A; Fatty Acids; L-Acetylcarnitine; L-Carnitine; Magnesium; Malonyl-CoA; Manganese; Pyrophosphate

Reactions among these elements
1. Malonyl-CoA => Acetyl-CoA + Carbon dioxide; catalyst: Malonyl-CoA decarboxylase, mitochondrial (MLYCD)
2. Acetyl-CoA + L-Carnitine <=> L-Acetylcarnitine + Coenzyme A; catalyst: Carnitine O-acetyltransferase (CRAT)
3. L-Acetylcarnitine + L-Carnitine => Acetyl-CoA + Coenzyme A; catalyst: Carnitine O-acetyltransferase (CRAT)
4. Acetyl-CoA => Malonyl-CoA; catalyst: Acetyl-CoA carboxylase 1 (ACACA)

References
PMID 1607358, PMID 8584017, PMID 14702039, PMID 12189492, PMID 7892212

Pathway: Acylcarnitine 15-Methyldocosanoylcarnitine (SMP0123751, PW125207)